Glyoxylate and dicarboxylate metabolism in Mycolicibacterium aubagnense
Subsystem of 319707.12 (emmamglass/ProbioticsAndWomensHealth), a genome-scale metabolic model of Mycolicibacterium aubagnense. It holds 15 reactions and 43 genes.
The model file names no subsystems; reactions are grouped by the subsystem or pathway that their identifiers have in BiGG, VMH, KEGG or MetaCyc, so a group may be only a fragment of its pathway.
The model names genes by KEGG entries, such as rsa:RSal33209_0845. These are probably homologs, not this organism's own genes.

1. CAT (rxn31381_c), EC 1.11.1.21, 1.11.1.6
   2 H2O2 -> 2 H2O + O2  (cytosol)
   Genes: rsa:RSal33209_0845 or mdx:BTO20_26400 or mcb:Mycch_0031 or ccro:CMC5_017120

2. (2S)-ethylmalonyl-CoA epimerase (rxn16825_c), EC 5.1.99.1
   Ethylmalonyl-CoA <-> (2R)-ethylmalonyl-CoA  (cytosol)
   Genes: dch:SY84_00305 or msm:MSMEG_4921 or mmc:Mmcs_2857

3. (3R)-3-Hydroxybutanoyl-CoA hydro-lyase (rxn30763_c), EC 4.2.1.55
   (R)-3-Hydroxybutanoyl-CoA <-> H2O + Crotonyl-CoA  (cytosol)
   Genes: vgo:GJW-30_1_01981 or mxa:MXAN_3019 or dwd:DSCW_55620

4. Oxalate Decarboxylase (rxn34248_c), EC 4.1.1.2
   Oxalate + H+ -> CO2 + Formate  (cytosol)
   Genes: rpt:Rpal_1526 or mfj:MFLOJ_58290 or myv:G155_26025 or msal:DSM43276_04589

5. Nad+ Oxidoreductase (rxn33328_c), EC 1.17.1.9, 1.2.1.2
   NAD + Formate -> NADH + CO2  (cytosol)
   Genes: art:Arth_3721 or rlg:Rleg_3927 or mvq:MYVA_4223 or msm:MSMEG_3521 or tli:Tlie_1464 or tmz:Tmz1t_2822 or mrh:MycrhN_3750

6. N,N-Dimethylformamide amidohydrolase (rxn01817_c), EC 3.5.1.56
   DMF + H2O <-> (CH3)2NH + Formate  (cytosol)
   Genes: myn:MyAD_16450

7. Formyltetrahydrofolate Hydrolase (rxn32194_c), EC 3.5.1.10
   H2O + 10-Formyltetrahydrofolate <-> Formate + H+ + Tetrahydrofolate  (cytosol)
   Genes: myn:MyAD_14165

8. Aminomethyltransferase (rxn19763_c), EC 1.4.4.2, 1.8.1.4, 2.1.2.10
   NAD + Glycine + Tetrahydrofolate <-> NADH + CO2 + NH3 + 5-10-Methylenetetrahydrofolate  (cytosol)
   Genes: myn:MyAD_05160 or mop:Mesop_5745 or lil:LA_2115 or myv:G155_18300 or aak:AA2016_3784 or mcht:MCHIJ_37520 or mgro:FZ046_19865 or mmas:MYMAC_006077 or cthm:CFE_2278 or sace:GIY23_15780

9. Phosphoglycolate Phosphatase, Glyoxysomal (rxn35247_c), EC 3.1.3.18
   2-Phosphoglycolate + H2O -> Phosphate + Glycolate  (cytosol)
   Genes: mrh:MycrhN_4452 or cgy:CGLY_10085

10. (S)-2-Hydroxy-Acid Oxidase (rxn34231_c), EC 1.1.3.15
   O2 + Glycolate -> H2O2 + Glyoxalate  (cytosol)
   Genes: mdx:BTO20_09315 or mll:B1R94_23770 or mdx:BTO20_34905

11. Glycolate dehydrogenase (NAD) (rxn34300_c), EC 1.1.1.26, 1.1.1.29, 1.1.99.14
   NAD + Glycolate <-> NADH + Glyoxalate + H+  (cytosol)
   Genes: mfj:MFLOJ_30330

12. ICL (rxn38159_c), EC 4.1.3.1
   D-threo-Isocitric acid <-> Succinate + Glyoxalate  (cytosol)
   Genes: mft:XA26_34420 or msal:DSM43276_03933

13. rxn03440 (rxn03440_c), EC 4.2.1.148
   L-erythro-3-Methylmalyl-CoA <-> H2O + Mesaconyl-CoA  (cytosol)
   Genes: cyy:CPC19_06535

14. (R)-Glycerate:NADP+ oxidoreductase (rxn01281_c), EC 1.1.1.60
   NADP + Glycerate <-> Tartronate semialdehyde + NADPH + H+  (cytosol)
   Genes: mnv:MNVI_09640

15. 2-Hydroxy-3-Oxopropionate Reductase (rxn34233_c), EC 1.1.1.60
   NAD + Glycerate <-> NADH + H+ + Tartronate semialdehyde  (cytosol)
   Genes: mnv:MNVI_09640

Genes: mdx:BTO20_09315, mll:B1R94_23770, mdx:BTO20_34905, mfj:MFLOJ_30330, rsa:RSal33209_0845, mdx:BTO20_26400, mcb:Mycch_0031, ccro:CMC5_017120, dch:SY84_00305, msm:MSMEG_4921, mmc:Mmcs_2857, myn:MyAD_05160, mop:Mesop_5745, lil:LA_2115, myv:G155_18300, aak:AA2016_3784, mcht:MCHIJ_37520, mgro:FZ046_19865, mmas:MYMAC_006077, cthm:CFE_2278, sace:GIY23_15780, art:Arth_3721, rlg:Rleg_3927, mvq:MYVA_4223, msm:MSMEG_3521, tli:Tlie_1464, tmz:Tmz1t_2822, mrh:MycrhN_3750, vgo:GJW-30_1_01981, mxa:MXAN_3019, dwd:DSCW_55620, rpt:Rpal_1526, mfj:MFLOJ_58290, myv:G155_26025, msal:DSM43276_04589, myn:MyAD_16450, mrh:MycrhN_4452, cgy:CGLY_10085, mft:XA26_34420, msal:DSM43276_03933, myn:MyAD_14165, cyy:CPC19_06535, mnv:MNVI_09640